Pyridoxal phosphate biosynthesis in Sulfuriflexus mobilis aks1

Genome GCF_003967195.1 (Gammaproteobacteria); 4 of 8 orthologous groups present.

- PdxB, 4-phosphoerythronate dehydrogenase (COG1052; EC 1.1.1.290): EL386_RS11330 (WP_126456295.1, 318 aa)
  4-phospho-D-erythronate + NAD(+) = (R)-3-hydroxy-2-oxo-4-phosphooxybutanoate + NADH + H(+)
- dxs, Deoxyxylulose-5-phosphate synthase (COG1154; EC 2.2.1.7): EL386_RS10885 (WP_126456144.1, 631 aa)
  D-glyceraldehyde 3-phosphate + pyruvate + H(+) = 1-deoxy-D-xylulose 5-phosphate + CO2
- pdxA, 4-hydroxy-L-threonine phosphate dehydrogenase PdxA (COG1995; EC 1.1.1.262): EL386_RS02255 (WP_126452874.1, 325 aa)
  4-(phosphooxy)-L-threonine + NAD(+) = 3-amino-2-oxopropyl phosphate + CO2 + NADH
- pdxJ, Pyridoxine 5'-phosphate synthase PdxJ (COG0854; EC 2.6.99.2): EL386_RS09005 (WP_232020184.1, 258 aa)
  3-amino-2-oxopropyl phosphate + 1-deoxy-D-xylulose 5-phosphate = pyridoxine 5'-phosphate + phosphate + 2 H2O + H(+)
Not found in this genome: pdxK (COG2240), pdxH (COG0259), SNZ1 (COG0214), SNZ2 (COG0311)
